Sulfur metabolism in Podarcis muralis

Class: Energy metabolism. Proteins placed by automatic annotation (unreviewed entries).

Member: sulfite oxidase (EC 1.8.3.1). Genes: SUOX (A0A670HVQ0)
  sulfite + O2 + H2O = sulfate + H2O2 [RHEA:24600]
